# RNA processing > pre-mRNA splicing > spliceosome-associated non-snRNP MOS4-associated complex (MAC) > associated components > component MAC7

Organism: Brassica rapa
Source: MapMan bin assignment (PLAZA 5.0)

Genes assigned to this bin (2):
- BraA04t18425Z
- BraA05t19706Z

Identifier: 16.2.5.2.3
Parent bin: RNA processing > pre-mRNA splicing > spliceosome-associated non-snRNP MOS4-associated complex (MAC) > associated components
